# Glycine, serine and threonine metabolism - Halorubrum trapanicum MBLA0071
KEGG pathway htp00260
Organism: Halorubrum trapanicum MBLA0071
Genes are placed on KEGG's reference pathway by orthology. The organism may not use every step.
Only part of this genome's gene assignments is listed here.
Class: Metabolism > Amino acid metabolism

[Reactions]
* L-Serine => Pyruvate. L-Serine <=> Pyruvate + Ammonia (R00220, EC 4.3.1.19). Catalysed by threonine dehydratase: ilvA (ACOZ36_00215), ilvA (ACOZ36_00960).
* O-Phospho-L-serine => L-Serine. O-Phospho-L-serine + H2O <=> L-Serine + Orthophosphate (R00582, EC 3.1.3.3). Catalysed by phosphoserine phosphatase: serB (ACOZ36_12820).
* Dihydrolipoylprotein => Lipoylprotein. Dihydrolipoylprotein + NAD+ <=> Lipoylprotein + NADH + H+ (R03815, EC 1.8.1.4). Catalysed by dihydrolipoyl dehydrogenase: lpdA (ACOZ36_14055).
* L-Threonine => 2-Oxobutanoate. L-Threonine <=> 2-Oxobutanoate + Ammonia (R00996, EC 4.3.1.19). Catalysed by threonine dehydratase: ilvA.
